One subsystem of EMBL GEMs Nisaea denitrificans DSM 18348, a genome-scale metabolic model of Nisaea denitrificans DSM 18348: 9 reactions and 13 genes.
The model file names no subsystems; reactions are grouped by the subsystem or pathway that their identifiers have in BiGG, VMH, KEGG or MetaCyc, so a group may be only a fragment of its pathway.

- CoA + S Succinyldihydrolipoamide -> Succinyl-CoA + Dihydrolipoamide in the cytosol. Oxoglutarate dehydrogenase (dihydrolipoamide S-succinyltransferase) (EC 2.3.1.61), encoded by WP_028466116.1.
- ATP + CoA + Succinate <-> ADP + Phosphate + Succinyl-CoA in the cytosol. Succinyl-CoA synthetase (ADP-forming) (EC 6.2.1.5), encoded by WP_028466118.1 and WP_028466119.1.
- Fumarate + H2O <-> L-Malate in the cytosol. Fumarase (EC 4.2.1.2), encoded by WP_028465517.1 or WP_028466930.1 or (WP_028466007.1 and WP_028466008.1).
- L-Malate + NAD+ <-> H+ + NADH + Oxaloacetate in the cytosol. Malate dehydrogenase (EC 1.1.1.37), encoded by WP_028466120.1 or WP_051284364.1.
- Acetyl-CoA + H2O + Oxaloacetate -> Citrate + CoA + H+ in the cytosol. Citrate synthase (EC 2.3.3.3), encoded by WP_028464748.1.
- Citrate <-> Isocitrate in the cytosol. Aconitase (EC 4.2.1.3), encoded by WP_028464550.1 or WP_028465347.1.
- Cis-Aconitate + H2O <-> Isocitrate in the cytosol. Aconitase (half-reaction B, Isocitrate hydro-lyase) (EC 4.2.1.3), encoded by WP_028464550.1 or WP_028465347.1.
- Isocitrate + NADP+ <-> 2-Oxoglutarate + CO2 + NADPH in the cytosol. Isocitrate dehydrogenase (NADP) (EC 1.1.1.42), encoded by WP_028467411.1.
- Citrate <-> Cis-Aconitate + H2O in the cytosol. Aconitase (half-reaction A, Citrate hydro-lyase) (EC 4.2.1.3), encoded by WP_028464550.1 or WP_028465347.1.

Subsystem: Citric Acid Cycle